AGORA2 Pasteurella caecimuris NM44 TS2 9: Valine, leucine, and isoleucine metabolism
Organism: Pasteurella caecimuris NM44 TS2 9
24 reactions and 15 genes.
Reactions are grouped by the subsystem they have in other AGORA2 strains.

reaction | equation | compartment | EC | gene rule | PMID
(R)-2,3-Dihydroxy-3-methylpentanoate:NADP+ oxidoreductase | (R)-2,3-Dihydroxy-3-methylpentanoate + NADP+ <=> (R)-3-Hydroxy-3-methyl-2-oxopentanoate + H+ + NADPH | cytoplasm | 1.1.1.86 | Pasteurella_caecimuris_NM44_TS2_9__.RAST.CDS.2438 | -
(S)-2-Aceto-2-hydroxybutanoate isomerase | (S)-2-Aceto-2-hydroxybutanoate <=> (R)-3-Hydroxy-3-methyl-2-oxopentanoate | cytoplasm | 1.1.1.86, 5.4.99.3 | Pasteurella_caecimuris_NM44_TS2_9__.RAST.CDS.2438 | -
dihydroxy-acid dehydratase (2,3-dihydroxy-3-methylbutanoate) | (R)-2,3-Dihydroxy-3-methylbutanoate => 3-methyl-2-oxobutanoate + H2O | cytoplasm | 4.2.1.9 | Pasteurella_caecimuris_NM44_TS2_9__.RAST.CDS.1193 | -
3-methyl-2-oxobutanoate synthase | 3-Carboxy-3-hydroxy-4-methylpentanoate + CoA + H+ <=> 3-methyl-2-oxobutanoate + Acetyl-CoA + H2O | cytoplasm | 2.3.3.13, 4.1.3.12 | Pasteurella_caecimuris_NM44_TS2_9__.RAST.CDS.1379 | -
Valine Transaminase | 2-Oxoglutarate + L-valine <=> 3-methyl-2-oxobutanoate + L-glutamate | cytoplasm | 2.6.1.42, 2.6.1.6 | Pasteurella_caecimuris_NM44_TS2_9__.RAST.CDS.1065 | -
Isoleucine Transaminase | 2-Oxoglutarate + L-isoleucine <=> 3-methyl-2-oxopentanoate + L-glutamate | cytoplasm | 2.6.1.42 | Pasteurella_caecimuris_NM44_TS2_9__.RAST.CDS.1065 | -
2-oxoisovalerate dehydrogenase (acylating; 3-methyl-2-oxopentanoate) | 3-methyl-2-oxopentanoate + CoA + NAD+ => 2-methylbutanoyl-CoA(4-) + CO2 + NADH | cytoplasm | 1.2.1.25 | - | -
Leucine Transaminase | 2-Oxoglutarate + L-leucine <=> 4-methyl-2-oxopentanoate + L-glutamate | cytoplasm | 2.6.1.42, 2.6.1.6, 2.6.1.67 | Pasteurella_caecimuris_NM44_TS2_9__.RAST.CDS.1065 | -
2-oxoisovalerate dehydrogenase (acylating; 4-methyl-2-oxopentaoate) | 4-methyl-2-oxopentanoate + CoA + NAD+ <=> CO2 + Isovaleryl-CoA + NADH | cytoplasm | 1.2.1.25 | - | -
Dihydroxy-acid dehydratase (2,3-dihydroxy-3-methylpentanoate) | (R)-2,3-Dihydroxy-3-methylpentanoate => 3-methyl-2-oxopentanoate + H2O | cytoplasm | 4.2.1.9 | Pasteurella_caecimuris_NM44_TS2_9__.RAST.CDS.1193 | -
3-isopropylmalate dehydrogenase (EC 1.1.1.85) | 3-Carboxy-2-hydroxy-4-methylpentanoate + NAD+ <=> 3-Carboxy-4-methyl-2-oxopentanoate + H+ + NADH | cytoplasm | 1.1.1.85 | Pasteurella_caecimuris_NM44_TS2_9__.RAST.CDS.1378 | -
3-isopropylmalate dehydratase | 3-Carboxy-2-hydroxy-4-methylpentanoate <=> 2-Isopropylmaleate + H2O | cytoplasm | 4.2.1.33 | Pasteurella_caecimuris_NM44_TS2_9__.RAST.CDS.1376 or Pasteurella_caecimuris_NM44_TS2_9__.RAST.CDS.1377 or (Pasteurella_caecimuris_NM44_TS2_9__.RAST.CDS.1377 and Pasteurella_caecimuris_NM44_TS2_9__.RAST.CDS.1376) | -
2-isopropylmalate hydratase | 2-Isopropylmaleate + H2O <=> 3-Carboxy-3-hydroxy-4-methylpentanoate | cytoplasm | 4.2.1.33 | Pasteurella_caecimuris_NM44_TS2_9__.RAST.CDS.1376 or Pasteurella_caecimuris_NM44_TS2_9__.RAST.CDS.1377 or (Pasteurella_caecimuris_NM44_TS2_9__.RAST.CDS.1376 and Pasteurella_caecimuris_NM44_TS2_9__.RAST.CDS.1377) | -
ketol-acid reductoisomerase (2,3-dihydroxy-3-methylbutanoate) | (R)-2,3-Dihydroxy-3-methylbutanoate + NADP+ <=> (S)-2-Acetolactate + H+ + NADPH | cytoplasm | 1.1.1.86 | Pasteurella_caecimuris_NM44_TS2_9__.RAST.CDS.2438 | -
2-Acetolactate pyruvate-lyase (carboxylating) | (S)-2-Acetolactate + Thiamine diphosphate <=> Hydroxy ethyl Thiamin diphosphate + Pyruvate | cytoplasm | 2.2.1.6 | (Pasteurella_caecimuris_NM44_TS2_9__.RAST.CDS.980 or Pasteurella_caecimuris_NM44_TS2_9__.RAST.CDS.1192) and (Pasteurella_caecimuris_NM44_TS2_9__.RAST.CDS.1191 or Pasteurella_caecimuris_NM44_TS2_9__.RAST.CDS.981) | -
(S)-2-Aceto-2-hydroxybutanoate pyruvate-lyase (carboxylating) | 2-Oxobutanoate + Hydroxy ethyl Thiamin diphosphate <=> (S)-2-Aceto-2-hydroxybutanoate + Thiamine diphosphate | cytoplasm | 2.2.1.6 | (Pasteurella_caecimuris_NM44_TS2_9__.RAST.CDS.1192 or Pasteurella_caecimuris_NM44_TS2_9__.RAST.CDS.980) and (Pasteurella_caecimuris_NM44_TS2_9__.RAST.CDS.1191 or Pasteurella_caecimuris_NM44_TS2_9__.RAST.CDS.981) | -
pyruvatethiamin diphosphate acetaldehydetransferase | H+ + Pyruvate + Thiamine diphosphate => CO2 + Hydroxy ethyl Thiamin diphosphate | cytoplasm | 2.2.1.6 | ((Pasteurella_caecimuris_NM44_TS2_9__.RAST.CDS.981 or Pasteurella_caecimuris_NM44_TS2_9__.RAST.CDS.1191) and (Pasteurella_caecimuris_NM44_TS2_9__.RAST.CDS.1192 or Pasteurella_caecimuris_NM44_TS2_9__.RAST.CDS.980)) or Pasteurella_caecimuris_NM44_TS2_9__.RAST.CDS.1644 | -
Lipoamide synthase | S-Acetyldihydrolipoamide + Thiamine diphosphate => Hydroxy ethyl Thiamin diphosphate + lipoamide | cytoplasm | 1.2.4.1 | Pasteurella_caecimuris_NM44_TS2_9__.RAST.CDS.1644 | -
(S)-2-Acetolactate isomerase | (S)-2-Acetolactate <=> 2-Oxo-3-hydroxyisovalerate | cytoplasm | 5.4.99.3, 1.1.1.86 | Pasteurella_caecimuris_NM44_TS2_9__.RAST.CDS.2438 | -
ketol-acid reductoisomerase (2,3-dihydroxy-3-methylbutanoate) | (R)-2,3-Dihydroxy-3-methylbutanoate + NADP+ <=> 2-Oxo-3-hydroxyisovalerate + H+ + NADPH | cytoplasm | 1.1.1.86 | Pasteurella_caecimuris_NM44_TS2_9__.RAST.CDS.2438 | -
2-Methylacetyl-CoA thiolase | 2-methylacetoacetyl-CoA(4-) + CoA => Acetyl-CoA + Propanoyl-CoA | cytoplasm | 2.3.1.16 | Pasteurella_caecimuris_NM44_TS2_9__.RAST.CDS.409 | -
methylmalonate-semialdehyde dehydrogenase | 2-methyl-3-oxopropanoate + CoA + NAD+ => CO2 + NADH + Propanoyl-CoA | cytoplasm | 1.2.1.27 | Pasteurella_caecimuris_NM44_TS2_9__.RAST.CDS.423 | -
methylmalonate-semialdehyde dehydrogenase (malonic semialdehyde) | CoA + 3-oxopropanoate + NAD+ => Acetyl-CoA + CO2 + NADH | cytoplasm | 1.2.1.27 | Pasteurella_caecimuris_NM44_TS2_9__.RAST.CDS.423 | -
3-oxoacid CoA-transferase (Succinyl-CoA: acetoacetate) | Acetoacetate + Succinyl-CoA => Acetoacetyl-CoA + Succinate | cytoplasm | 2.8.3.5 | Pasteurella_caecimuris_NM44_TS2_9__.RAST.CDS.412 and unknown gene | -